Organism: Selaginella moellendorffii
Source: MapMan bin assignment (PLAZA 5.0)

Genes assigned to this bin (1):
- SMO118G0312

MapMan bin: Coenzyme metabolism > chlorophyll metabolism > chlorophyll catabolism > PAO-phyllobilin pathway > magnesium dechelatase (SGR)
Identifier: 7.13.2.5.1
Parent bin: Coenzyme metabolism > chlorophyll metabolism > chlorophyll catabolism > PAO-phyllobilin pathway
